Organism: Tarenaya hassleriana
Source: MapMan bin assignment (PLAZA 5.0)

Genes assigned to this bin (1):
- THA.LOC104820305

MapMan bin: External stimuli response > temperature > sensing and signalling > temperature sensor protein (PHY-B)
Identifier: 26.4.1.2
Parent bin: External stimuli response > temperature > sensing and signalling
